Atrazine degradation - Pseudomonas nanhaiensis
KEGG pathway pnn00791
Organism: Pseudomonas nanhaiensis (Prokaryotes > Bacteria > other Gammaproteobacteria > Halopseudomonas)
Derived from the reference map by orthology, which does not show that the pathway is active here.
Only part of this genome's gene assignments is listed here.
Class: Metabolism > Xenobiotics biodegradation and metabolism

[Reactions]
* Urea => CO2. Urea + H2O <=> CO2 + 2 Ammonia (R00131, EC 3.5.1.5). Catalysed by urease subunit alpha: ureC (KEM63_08750); urease subunit beta: KEM63_08755; urease subunit gamma: ureA (KEM63_08760).
* Urea => Urea-1-carboxylate. ATP + Urea + HCO3- <=> ADP + Orthophosphate + Urea-1-carboxylate (R00774, EC 6.3.4.6). Catalysed by urea/guanidine carboxylase: uca (KEM63_03185).
* Urea-1-carboxylate => CO2. Urea-1-carboxylate + H2O <=> 2 CO2 + 2 Ammonia (R00005, EC 3.5.1.54). Catalysed by allophanate hydrolase: atzF (KEM63_02785).
* Urea => HCO3-. Urea + 2 H2O <=> HCO3- + 2 Ammonia (R13420, EC 3.5.1.5). Catalysed by urease subunit alpha: ureC; urease subunit beta: KEM63_08755; urease subunit gamma: ureA.
* ATP + Guanidine + HCO3- <=> ADP + Orthophosphate + Carboxyguanidine (R13626, EC 6.3.4.26). Catalysed by urea/guanidine carboxylase: uca.
* Carboxyguanidine + H2O <=> Urea-1-carboxylate + Ammonia (R13628, EC 3.5.1.140). Catalysed by carboxyguanidine deiminase: KEM63_03190.
